Organism: Tsukamurella paurometabola DSM 20162. Proteins placed by automatic annotation (unreviewed entries).

Sub-pathway: UMP from uracil
Step 1 of 1: uracil phosphoribosyltransferase (EC 2.4.2.9). Genes: Tpau_0980 (D5UUP2)
  UMP + diphosphate = 5-phospho-alpha-D-ribose 1-diphosphate + uracil [RHEA:13017]

Pathway: UMP biosynthesis via salvage pathway (pyrimidine metabolism) in Tsukamurella paurometabola DSM 20162.
